Photobacterium_sp__A22_bc66__testmultiplegenomes_RAST_fbamodel_SEED_model (TheMEMOLab/SalmonMicrobialGenomeAtlas_SMGA): Thiamine metabolism
Organism: Photobacterium sp.
10 reactions and 10 genes.
The model file names no subsystems; reactions are grouped by the subsystem or pathway that their identifiers have in BiGG, VMH, KEGG or MetaCyc, so a group may be only a fragment of its pathway.

1. Thiamin hydrolase (rxn01537_c0), EC 3.5.99.2
   H2O + Thiamin -> H+ + Toxopyrimidine + 4-Methyl-5--2-hydroxyethyl-thiazole  (cytosol_0)
   Genes: Photobacterium_sp._A22_bc66__testmultiplegenomes.RAST.CDS.5298

2. ATP:4-amino-5-hydroxymethyl-2-methylpyrimidine 5-phosphotransferase (rxn02484_c0), EC 2.7.1.49
   ATP + Toxopyrimidine -> ADP + H+ + 4-Amino-5-phosphomethyl-2-methylpyrimidine  (cytosol_0)
   Genes: Photobacterium_sp._A22_bc66__testmultiplegenomes.RAST.CDS.5302

3. ATP:4-amino-2-methyl-5-phosphomethylpyrimidine phosphotransferase (rxn03108_c0), EC 2.7.4.7
   ATP + H+ + 4-Amino-5-phosphomethyl-2-methylpyrimidine -> ADP + 4-Amino-2-methyl-5-diphosphomethylpyrimidine  (cytosol_0)
   Genes: Photobacterium_sp._A22_bc66__testmultiplegenomes.RAST.CDS.5302

4. 2 methyl 4 amino 5 hydroxymethylpyrimidine diphosphate 4 methyl 5 2 phosphoethyl thiazole 2 methyl 4 aminopyridine 5 methenyltransferase (rxn02305_c0), EC 2.5.1.3
   4-Methyl-5--2-phosphoethyl-thiazole + 4-Amino-2-methyl-5-diphosphomethylpyrimidine -> PPi + Thiamine phosphate  (cytosol_0)
   Genes: Photobacterium_sp._A22_bc66__testmultiplegenomes.RAST.CDS.422 or Photobacterium_sp._A22_bc66__testmultiplegenomes.RAST.CDS.1633

5. ATP:thiamin-phosphate phosphotransferase (rxn00438_c0), EC 2.7.4.16
   ATP + H+ + Thiamine phosphate -> ADP + TPP  (cytosol_0)
   Genes: Photobacterium_sp._A22_bc66__testmultiplegenomes.RAST.CDS.3217

6. thiamine phosphate diphosphorylase (rxn23042_c0), EC 2.5.1.3
   2 H+ + 4-Amino-2-methyl-5-diphosphomethylpyrimidine + 2-(2-Carboxy-4-methylthiazol-5-yl)ethyl phosphate -> CO2 + PPi + Thiamine phosphate  (cytosol_0)
   Genes: Photobacterium_sp._A22_bc66__testmultiplegenomes.RAST.CDS.422 or Photobacterium_sp._A22_bc66__testmultiplegenomes.RAST.CDS.1633

7. thiC gene name (rxn20643_c0), EC 4.1.99.17
   S-Adenosyl-L-methionine + AIR <-> Formate + L-Methionine + H+ + CO + 4-Amino-5-phosphomethyl-2-methylpyrimidine + 5'-Deoxyadenosine  (cytosol_0)
   Genes: Photobacterium_sp._A22_bc66__testmultiplegenomes.RAST.CDS.420 or Photobacterium_sp._A22_bc66__testmultiplegenomes.RAST.CDS.421

8. ATP:4-methyl-5-(2-hydroxyethyl)-thiazole 2-phosphotransferase (rxn03075_c0), EC 2.7.1.50
   ATP + 4-Methyl-5--2-hydroxyethyl-thiazole -> ADP + H+ + 4-Methyl-5--2-phosphoethyl-thiazole  (cytosol_0)
   Genes: Photobacterium_sp._A22_bc66__testmultiplegenomes.RAST.CDS.1634

9. 1-Deoxy-D-xylulose-5-phosphate pyruvate-lyase (carboxylating) (rxn03909_c0), EC 2.2.1.7
   Pyruvate + H+ + Glyceraldehyde3-phosphate -> CO2 + 1-deoxy-D-xylulose5-phosphate  (cytosol_0)
   Genes: Photobacterium_sp._A22_bc66__testmultiplegenomes.RAST.CDS.3214

10. ATP:thiamine phosphotransferase (rxn01538_c0), EC 2.7.1.89
   ATP + Thiamin -> ADP + H+ + Thiamine phosphate  (cytosol_0)
   Genes: Photobacterium_sp._A22_bc66__testmultiplegenomes.RAST.CDS.1565